Cytoskeleton organisation > microfilament network > actin organisation > regulator protein (SCAB)
Sequoiadendron giganteum, MapMan bin assignment (PLAZA 5.0)

Identifier: 20.2.3.1
Parent bin: Cytoskeleton organisation > microfilament network > actin organisation

Genes assigned to this bin (1):
- SEGI_37178
